Organism: Saccharomonospora piscinae. Proteins placed by automatic annotation (unreviewed entries).

Sub-pathway: isocitrate from oxaloacetate
Step 1 of 2: citrate synthase (unknown stereospecificity) (EC 2.3.3.16); citrate (Si)-synthase (EC 2.3.3.1). Genes: B1813_10960 (A0A1V9A816)
  oxaloacetate + acetyl-CoA + H2O = citrate + CoA + H(+) [RHEA:16845]
Step 2 of 2: aconitate hydratase (EC 4.2.1.3). Genes: acnA (B1813_04495, A0A1V9A9I7)
  citrate = D-threo-isocitrate [RHEA:10336]

Sub-pathway: succinyl-CoA from 2-oxoglutarate (dehydrogenase route)
Step 1 of 1: dihydrolipoyllysine-residue succinyltransferase (EC 2.3.1.61); oxoglutarate dehydrogenase (succinyl-transferring) (EC 1.2.4.2). Genes: kgd (B1813_09050, A0A1V9A5J5)
  N(6)-[(R)-dihydrolipoyl]-L-lysyl-[protein] + succinyl-CoA = N(6)-[(R)-S(8)-succinyldihydrolipoyl]-L-lysyl-[protein] + CoA [RHEA:15213]
  N(6)-[(R)-lipoyl]-L-lysyl-[protein] + 2-oxoglutarate + H(+) = N(6)-[(R)-S(8)-succinyldihydrolipoyl]-L-lysyl-[protein] + CO2 [RHEA:12188]

Sub-pathway: succinate from succinyl-CoA (ligase route)
Step 1 of 1: succinate--CoA ligase (ADP-forming) (EC 6.2.1.5); succinate--CoA ligase (GDP-forming) (EC 6.2.1.4). Genes: sucC (B1813_16820, A0A1V9A1Z4), sucD (B1813_16825, A0A1V9A295)
  succinate + ATP + CoA = succinyl-CoA + ADP + phosphate [RHEA:17661]
  GTP + succinate + CoA = succinyl-CoA + GDP + phosphate [RHEA:22120]

Sub-pathway: fumarate from succinate (eukaryal route)
Step 1 of 1: succinate dehydrogenase (EC 1.3.5.1). Genes: B1813_17035 (A0A1V9A219)
  a quinone + succinate = fumarate + a quinol [RHEA:40523]

Sub-pathway: (S)-malate from fumarate
Step 1 of 1: fumarate hydratase (EC 4.2.1.2). Genes: aspA (B1813_09555, A0A1V9A5X4)
  (S)-malate = fumarate + H2O [RHEA:12460]

Not placed at a step:
Other members. Genes: B1813_11000 (A0A1V9A6G2)

Pathway: tricarboxylic acid cycle (carbohydrate metabolism) in Saccharomonospora piscinae.
